DPP9: predicted functional interactions
Reactome functional interaction network. Organism: Homo sapiens.

DPP9 has a predicted functional interaction (classifier score) with DPP8 (0.96).